Cell cycle organisation > DNA replication > initiation > GINS DNA replication fork maintenance complex > component SLD5
Micromonas commoda, MapMan bin assignment (PLAZA 5.0)

Identifier: 13.2.2.5.4
Parent bin: Cell cycle organisation > DNA replication > initiation > GINS DNA replication fork maintenance complex

Genes assigned to this bin (1):
- MCO14G052
